Biotin biosynthesis in Brucella grignonensis

Class: Cofactor biosynthesis. Proteins placed by automatic annotation (unreviewed entries).

Sub-pathway: 7,8-diaminononanoate from 8-amino-7-oxononanoate (SAM route)
Step 1 of 1: adenosylmethionine--8-amino-7-oxononanoate transaminase (EC 2.6.1.62). Genes: bioA (CEV33_3231, A0A256F0N5)
  (8S)-8-amino-7-oxononanoate + S-adenosyl-L-methionine = S-adenosyl-4-methylsulfanyl-2-oxobutanoate + (7R,8S)-7,8-diammoniononanoate [RHEA:16861]

Sub-pathway: biotin from 7,8-diaminononanoate
Step 1 of 2: dethiobiotin synthase (EC 6.3.3.3). Genes: bioD (CEV33_3232, A0A256F249)
  (7R,8S)-7,8-diammoniononanoate + CO2 + ATP = (4R,5S)-dethiobiotin + ADP + phosphate + 3 H(+) [RHEA:15805]
  (7R,8S)-8-amino-7-(carboxyamino)nonanoate + ATP = (4R,5S)-dethiobiotin + ADP + phosphate + H(+) [RHEA:63684]
Step 2 of 2: biotin synthase (EC 2.8.1.6). Genes: bioB (CEV33_3234, A0A256F0W3)
  (4R,5S)-dethiobiotin + (sulfur carrier)-SH + 2 reduced [2Fe-2S]-[ferredoxin] + 2 S-adenosyl-L-methionine = (sulfur carrier)-H + biotin + 2 5'-deoxyadenosine + 2 L-methionine + 2 oxidized [2Fe-2S]-[ferredoxin] [RHEA:22060]

Not placed at a step:
Member. Genes: bioZ (CEV33_3230, A0A256F0X2)
  malonyl-[ACP] + an acyl-CoA + H(+) = a 3-oxoacyl-[ACP] + CO2 + CoA [RHEA:44448]
  glutaryl-CoA + malonyl-[ACP] + H(+) = 3-oxo-6-carboxyhexanoyl-[ACP] + CO2 + CoA [RHEA:67904]
